Terpenoid backbone biosynthesis - Corynebacterium qintianiae
KEGG pathway cqn00900
Organism: Corynebacterium qintianiae (Prokaryotes > Bacteria > Actinomycetota > Corynebacterium)
Projected from a reference pathway through KEGG orthologs, so not all of it need apply to this organism.
Class: Metabolism > Metabolism of terpenoids and polyketides

[C5 isoprenoid biosynthesis, non-mevalonate pathway (module M00096, partly present)]
1. D-Glyceraldehyde 3-phosphate + Pyruvate <=> 1-Deoxy-D-xylulose 5-phosphate. Pyruvate + D-Glyceraldehyde 3-phosphate <=> 1-Deoxy-D-xylulose 5-phosphate + CO2 (R05636, EC 2.2.1.7). Catalysed by 1-deoxy-D-xylulose-5-phosphate synthase: G7Y29_06195.
2. 1-Deoxy-D-xylulose 5-phosphate => 2-C-Methyl-D-erythritol 4-phosphate. 2-C-Methyl-D-erythritol 4-phosphate + NADP+ <=> 1-Deoxy-D-xylulose 5-phosphate + NADPH + H+ (R05688, EC 1.1.1.267). Catalysed by 1-deoxy-D-xylulose-5-phosphate reductoisomerase: G7Y29_06795.
3. 2-C-Methyl-D-erythritol 4-phosphate => 4-(Cytidine 5'-diphospho)-2-C-methyl-D-erythritol. 2-C-Methyl-D-erythritol 4-phosphate + CTP <=> 4-(Cytidine 5'-diphospho)-2-C-methyl-D-erythritol + Diphosphate (R05633, EC 2.7.7.60). Catalysed by 2-C-methyl-D-erythritol 4-phosphate cytidylyltransferase: G7Y29_09090.
4. 4-(Cytidine 5'-diphospho)-2-C-methyl-D-erythritol => 2-Phospho-4-(cytidine 5'-diphospho)-2-C-methyl-D-erythritol. 4-(Cytidine 5'-diphospho)-2-C-methyl-D-erythritol + ATP <=> 2-Phospho-4-(cytidine 5'-diphospho)-2-C-methyl-D-erythritol + ADP (R05634, EC 2.7.1.148). Catalysed by 4-diphosphocytidyl-2-C-methyl-D-erythritol kinase: G7Y29_03350.
5. 2-Phospho-4-(cytidine 5'-diphospho)-2-C-methyl-D-erythritol => 2-C-Methyl-D-erythritol 2,4-cyclodiphosphate. 2-Phospho-4-(cytidine 5'-diphospho)-2-C-methyl-D-erythritol <=> 2-C-Methyl-D-erythritol 2,4-cyclodiphosphate + CMP (R05637, EC 4.6.1.12). Catalysed by 2-C-methyl-D-erythritol 2,4-cyclodiphosphate synthase: G7Y29_09085.
6. 2-C-Methyl-D-erythritol 2,4-cyclodiphosphate => 1-Hydroxy-2-methyl-2-butenyl 4-diphosphate. 2-C-Methyl-D-erythritol 2,4-cyclodiphosphate + 2 Reduced ferredoxin <=> 1-Hydroxy-2-methyl-2-butenyl 4-diphosphate + H2O + 2 Oxidized ferredoxin (R08689, EC 1.17.7.1). Catalysed by (E)-4-hydroxy-3-methylbut-2-enyl-diphosphate synthase: ispG (G7Y29_06785). Alternatively: 1-Hydroxy-2-methyl-2-butenyl 4-diphosphate + H2O + Oxidized flavodoxin <=> 2-C-Methyl-D-erythritol 2,4-cyclodiphosphate + Reduced flavodoxin (R10859, EC 1.17.7.3). Catalysed by (E)-4-hydroxy-3-methylbut-2-enyl-diphosphate synthase: ispG.
7. 1-Hydroxy-2-methyl-2-butenyl 4-diphosphate => Isopentenyl diphosphate. 1-Hydroxy-2-methyl-2-butenyl 4-diphosphate + 2 Reduced ferredoxin + 2 H+ <=> Isopentenyl diphosphate + 2 Oxidized ferredoxin + H2O (R05884, EC 1.17.7.4). Catalysed by 4-hydroxy-3-methylbut-2-en-1-yl diphosphate reductase: G7Y29_03740.
8. Isopentenyl diphosphate <=> Dimethylallyl diphosphate. Reaction R01123. No gene is listed for this step.

[C10-C20 isoprenoid biosynthesis, bacteria (module M00364, partly present)]
1. Dimethylallyl diphosphate + Isopentenyl diphosphate => Geranyl diphosphate. Dimethylallyl diphosphate + Isopentenyl diphosphate <=> Diphosphate + Geranyl diphosphate (R01658, EC 2.5.1.1). Catalysed by geranylgeranyl diphosphate synthase, type I: G7Y29_07350.
2. Geranyl diphosphate + Isopentenyl diphosphate => trans,trans-Farnesyl diphosphate. Geranyl diphosphate + Isopentenyl diphosphate <=> Diphosphate + trans,trans-Farnesyl diphosphate (R02003, EC 2.5.1.10). Catalysed by geranylgeranyl diphosphate synthase, type I: G7Y29_07350.
3. trans,trans-Farnesyl diphosphate + Isopentenyl diphosphate => Geranylgeranyl diphosphate. trans,trans-Farnesyl diphosphate + Isopentenyl diphosphate <=> Diphosphate + Geranylgeranyl diphosphate (R02061, EC 2.5.1.29). Catalysed by geranylgeranyl diphosphate synthase, type I: G7Y29_07350.

[Further reactions]
* Acetyl-CoA <=> Acetoacetyl-CoA. 2 Acetyl-CoA <=> CoA + Acetoacetyl-CoA (R00238, EC 2.3.1.9). Catalysed by acetyl-CoA C-acetyltransferase: G7Y29_07510, G7Y29_08275.
* Geranyl diphosphate + Isopentenyl diphosphate => 2-cis,6-trans-Farnesyl diphosphate. Geranyl diphosphate + Isopentenyl diphosphate <=> 2-cis,6-trans-Farnesyl diphosphate + Diphosphate (R08528, EC 2.5.1.68). Catalysed by short-chain Z-isoprenyl diphosphate synthase: G7Y29_03670.
* 1-Hydroxy-2-methyl-2-butenyl 4-diphosphate => Dimethylallyl diphosphate. Dimethylallyl diphosphate + 2 Oxidized ferredoxin + H2O <=> 1-Hydroxy-2-methyl-2-butenyl 4-diphosphate + 2 Reduced ferredoxin + 2 H+ (R08210, EC 1.17.7.4). Catalysed by 4-hydroxy-3-methylbut-2-en-1-yl diphosphate reductase: G7Y29_03740.
* trans,trans-Farnesyl diphosphate => di-trans,poly-cis-Undecaprenyl diphosphate. trans,trans-Farnesyl diphosphate + 8 Isopentenyl diphosphate <=> di-trans,poly-cis-Undecaprenyl diphosphate + 8 Diphosphate (R06447, EC 2.5.1.31). Catalysed by undecaprenyl diphosphate synthase: G7Y29_07975.
